ATP-dependent chromatin remodeling - Daphnia carinata
KEGG pathway dcar03082
Organism: Daphnia carinata (Eukaryotes > Animals > other Arthropods > Crustaceans)
The steps and any description are KEGG's general ones. This genome's genes are matched to them by orthology.
Only part of this genome's gene assignments is listed here.
Class: Genetic Information Processing > Chromosome

[Genes]
  HDAC1 (130702821): histone deacetylase 1/2 [K06067; EC 3.5.1.98]
  Nipped-A (130703526): transformation/transcription domain-associated protein [K08874]
  Caf1-55 (130700822): histone-binding protein RBBP4 [K10752]
  Tip60 (130695406): histone acetyltransferase HTATIP [K11304; EC 2.3.1.48]
  mor (130696979): SWI/SNF-related matrix-associated actin-dependent regulator of chromatin subfamily C [K11649]
  Acf (130687031): bromodomain adjacent to zinc finger domain protein 1A [K11655]
  Bap170 (130688094): AT-rich interactive domain-containing protein 2 [K11765]
